Fluorobenzoate degradation - Roseateles sp. DAIF2
KEGG pathway kia00364
Organism: Roseateles sp. DAIF2 (Prokaryotes > Bacteria > Betaproteobacteria > Roseateles)
Projected from a reference pathway through KEGG orthologs, so not all of it need apply to this organism.
Class: Metabolism > Xenobiotics biodegradation and metabolism

Reactions
  5-Fluoromuconolactone => 2-Maleylacetate. 5-Fluoromuconolactone + H2O <=> 2-Maleylacetate + Hydrofluoric acid (R08120, EC 3.1.1.45). Catalysed by carboxymethylenebutenolidase: G8A07_08595.
  4-Fluoromuconolactone => 2-Maleylacetate. 4-Fluoromuconolactone + H2O <=> 2-Maleylacetate + Hydrofluoric acid (R08121, EC 3.1.1.45). Catalysed by carboxymethylenebutenolidase: G8A07_08595.
